Organism: Fragaria x ananassa
Source: PlantRegMap
Method: promoter scan with the factor's binding motif, no further support

Genes with the motif in their promoter (155):
FANhyb_rscf00004464.1.g00001.1, FANhyb_icon00011523_a.1.g00001.1, FANhyb_rscf00000072.1.g00011.1, FANhyb_rscf00000088.1.g00004.1, FANhyb_icon00034851_a.1.g00001.1, FANhyb_icon19231849_r.1.g00001.1, FANhyb_rscf00001003.1.g00003.1, FANhyb_icon00035571_a.1.g00001.1, FANhyb_rscf00000037.1.g00024.1, FANhyb_icon20096507_s.1.g00001.1, FANhyb_icon00010135_a.1.g00001.1, FANhyb_icon00004325_a.1.g00001.1, FANhyb_icon18408323_s.1.g00001.1, FANhyb_rscf00001167.1.g00004.1, FANhyb_icon00018087_a.1.g00001.1, FANhyb_rscf00003015.1.g00003.1, FANhyb_icon13890213_o.1.g00001.1, FANhyb_icon19337493_r.1.g00001.1, FANhyb_icon00045563_a.1.g00001.1, FANhyb_icon14861985_r.1.g00001.1, FANhyb_icon00046738_a.1.g00001.1, FANhyb_icon19826871_s.1.g00001.1, FANhyb_icon00012664_a.1.g00001.1, FANhyb_rscf00004608.1.g00001.1, FANhyb_rscf00005803.1.g00001.1,
FANhyb_icon18542517_o.1.g00001.1, FANhyb_icon15939090_s.1.g00001.1, FANhyb_rscf00000349.1.g00002.1, FANhyb_icon00004306_a.1.g00001.1, FANhyb_icon19983683_s.1.g00001.1, FANhyb_rscf00000400.1.g00013.1, FANhyb_rscf00000393.1.g00009.1, FANhyb_icon00011021_a.1.g00001.1, FANhyb_rscf00005669.1.g00001.1, FANhyb_icon00044114_a.1.g00001.1, FANhyb_icon18743505_o.1.g00001.1, FANhyb_rscf00001648.1.g00002.1, FANhyb_rscf00000563.1.g00002.1, FANhyb_icon00014435_a.1.g00001.1, FANhyb_rscf00000736.1.g00005.1, FANhyb_rscf00002342.1.g00001.1, FANhyb_rscf00000245.1.g00010.1, FANhyb_rscf00000249.1.g00010.1, FANhyb_rscf00002651.1.g00002.1, FANhyb_icon18250115_s.1.g00001.1, FANhyb_rscf00002550.1.g00001.1, FANhyb_rscf00000694.1.g00004.1, FANhyb_icon00013826_a.1.g00001.1, FANhyb_rscf00000691.1.g00002.1, FANhyb_rscf00000216.1.g00001.1,
FANhyb_icon00054857_a.1.g00001.1, FANhyb_icon19973497_s.1.g00001.1, FANhyb_icon00019510_a.1.g00001.1, FANhyb_rscf00006171.1.g00001.1, FANhyb_icon18297255_r.1.g00001.1, FANhyb_icon13526933_r.1.g00001.1, FANhyb_icon00018015_a.1.g00001.1, FANhyb_icon00000942_a.1.g00002.1, FANhyb_rscf00005768.1.g00001.1, FANhyb_rscf00000066.1.g00016.1, FANhyb_rscf00002643.1.g00002.1, FANhyb_rscf00000594.1.g00004.1, FANhyb_icon19403197_s.1.g00001.1, FANhyb_icon00042958_a.1.g00001.1, FANhyb_rscf00000761.1.g00005.1, FANhyb_rscf00001399.1.g00001.1, FANhyb_rscf00006483.1.g00001.1, FANhyb_rscf00000437.1.g00007.1, FANhyb_rscf00000108.1.g00017.1, FANhyb_icon00028204_a.1.g00001.1, FANhyb_rscf00000546.1.g00002.1, FANhyb_icon00046896_a.1.g00001.1, FANhyb_rscf00000258.1.g00011.1, FANhyb_icon17941763_s.1.g00001.1, FANhyb_rscf00001125.1.g00003.1,
FANhyb_rscf00000019.1.g00027.1, FANhyb_icon19447987_s.1.g00001.1, FANhyb_rscf00000006.1.g00010.1, FANhyb_icon15853438_o.1.g00001.1, FANhyb_icon17131267_o.1.g00001.1, FANhyb_rscf00000044.1.g00023.1, FANhyb_rscf00000144.1.g00003.1, FANhyb_icon00050998_a.1.g00001.1, FANhyb_rscf00003437.1.g00001.1, FANhyb_icon00013964_a.1.g00001.1, FANhyb_icon00046163_a.1.g00001.1, FANhyb_icon00004766_a.1.g00001.1, FANhyb_rscf00000027.1.g00012.1, FANhyb_rscf00000097.1.g00018.1, FANhyb_rscf00001855.1.g00001.1, FANhyb_icon00025098_a.1.g00001.1, FANhyb_icon00017137_a.1.g00001.1, FANhyb_icon00001335_a.1.g00001.1, FANhyb_icon00024023_a.1.g00001.1, FANhyb_rscf00001107.1.g00005.1, FANhyb_icon00008833_a.1.g00001.1, FANhyb_icon19138465_s.1.g00001.1, FANhyb_icon00012312_a.1.g00001.1, FANhyb_rscf00000212.1.g00016.1, FANhyb_icon00004858_a.1.g00001.1,
FANhyb_icon00017817_a.1.g00001.1, FANhyb_icon00002735_a.1.g00001.1, FANhyb_icon19703553_s.1.g00001.1, FANhyb_rscf00000149.1.g00011.1, FANhyb_rscf00001855.1.g00002.1, FANhyb_rscf00000026.1.g00031.1, FANhyb_icon00018398_a.1.g00001.1, FANhyb_rscf00003120.1.g00001.1, FANhyb_rscf00002215.1.g00001.1, FANhyb_icon19590559_s.1.g00001.1, FANhyb_icon00007819_a.1.g00001.1, FANhyb_rscf00000917.1.g00001.1, FANhyb_rscf00001647.1.g00004.1, FANhyb_icon20000545_s.1.g00001.1, FANhyb_icon15754926_o.1.g00001.1, FANhyb_rscf00007188.1.g00001.1, FANhyb_icon00024659_a.1.g00001.1, FANhyb_rscf00000634.1.g00002.1, FANhyb_icon15978116_s.1.g00001.1, FANhyb_rscf00000097.1.g00017.1, FANhyb_rscf00002267.1.g00002.1, FANhyb_icon00003211_a.1.g00001.1, FANhyb_icon16050377_s.1.g00001.1, FANhyb_iscf00171957_s.1.g00001.1, FANhyb_rscf00000751.1.g00001.1,
FANhyb_icon00037973_a.1.g00001.1, FANhyb_rscf00002686.1.g00002.1, FANhyb_icon00054485_a.1.g00001.1, FANhyb_rscf00000151.1.g00004.1, FANhyb_icon18884523_o.1.g00001.1, FANhyb_icon00038212_a.1.g00001.1, FANhyb_rscf00001960.1.g00003.1, FANhyb_rscf00000059.1.g00004.1, FANhyb_icon20578390_s.1.g00001.1, FANhyb_rscf00000002.1.g00039.1, FANhyb_icon20178171_s.1.g00001.1, FANhyb_rscf00000064.1.g00004.1, FANhyb_rscf00000319.1.g00006.1, FANhyb_rscf00002807.1.g00001.1, FANhyb_rscf00000184.1.g00002.1, FANhyb_icon00011075_a.1.g00001.1, FANhyb_rscf00003810.1.g00001.1, FANhyb_icon16050375_s.1.g00001.1, FANhyb_icon00025777_a.1.g00001.1, FANhyb_icon18758341_o.1.g00001.1, FANhyb_rscf00000251.1.g00014.1, FANhyb_icon00005958_a.1.g00001.1, FANhyb_icon00048717_a.1.g00001.1, FANhyb_rscf00000396.1.g00008.1, FANhyb_rscf00000261.1.g00002.1,
FANhyb_icon19999799_s.1.g00001.1, FANhyb_icon17651177_o.1.g00001.1, FANhyb_icon00020291_a.1.g00001.1, FANhyb_rscf00003539.1.g00002.1, FANhyb_rscf00000345.1.g00005.1

Regulon: FANhyb_rscf00003065.1.g00001.1 targets
